Organism: Carboxydocella thermautotrophica DSM 16521. Proteins placed by automatic annotation (unreviewed entries).

Sub-pathway: isopentenyl diphosphate from 1-deoxy-D-xylulose 5-phosphate
Step 1 of 6: 1-deoxy-D-xylulose-5-phosphate reductoisomerase (EC 1.1.1.267). Genes: dxr (SAMN02745885_01172, A0A1T4P7S3)
  2-C-methyl-D-erythritol 4-phosphate + NADP(+) = 1-deoxy-D-xylulose 5-phosphate + NADPH + H(+) [RHEA:13717]
Step 2 of 6: 2-C-methyl-D-erythritol 4-phosphate cytidylyltransferase (EC 2.7.7.60). Genes: ispD (SAMN02745885_02457, A0A1T4S6Q0)
  2-C-methyl-D-erythritol 4-phosphate + CTP + H(+) = 4-CDP-2-C-methyl-D-erythritol + diphosphate [RHEA:13429]
Step 3 of 6: 4-(cytidine 5'-diphospho)-2-C-methyl-D-erythritol kinase (EC 2.7.1.148). Genes: ispE (SAMN02745885_01685, A0A1T4QJC0)
  4-CDP-2-C-methyl-D-erythritol + ATP = 4-CDP-2-C-methyl-D-erythritol 2-phosphate + ADP + H(+) [RHEA:18437]
Step 4 of 6: 2-C-methyl-D-erythritol 2,4-cyclodiphosphate synthase (EC 4.6.1.12). Genes: ispF (SAMN02745885_02456, A0A1T4S5Q8)
  4-CDP-2-C-methyl-D-erythritol 2-phosphate = 2-C-methyl-D-erythritol 2,4-cyclic diphosphate + CMP [RHEA:23864]
Step 5 of 6: (E)-4-hydroxy-3-methylbut-2-enyl-diphosphate synthase (flavodoxin) (EC 1.17.7.3). Genes: ispG (SAMN02745885_01170, A0A1T4P7I6)
  (2E)-4-hydroxy-3-methylbut-2-enyl diphosphate + oxidized [flavodoxin] + H2O + 2 H(+) = 2-C-methyl-D-erythritol 2,4-cyclic diphosphate + reduced [flavodoxin] [RHEA:43604]
Step 6 of 6: 4-hydroxy-3-methylbut-2-enyl diphosphate reductase (EC 1.17.7.4). Genes: ispH (SAMN02745885_02253, A0A1T4RTG3)
  isopentenyl diphosphate + 2 oxidized [2Fe-2S]-[ferredoxin] + H2O = (2E)-4-hydroxy-3-methylbut-2-enyl diphosphate + 2 reduced [2Fe-2S]-[ferredoxin] + 2 H(+) [RHEA:24488]
  dimethylallyl diphosphate + 2 oxidized [2Fe-2S]-[ferredoxin] + H2O = (2E)-4-hydroxy-3-methylbut-2-enyl diphosphate + 2 reduced [2Fe-2S]-[ferredoxin] + 2 H(+) [RHEA:24825]

Pathway: isopentenyl diphosphate biosynthesis via DXP pathway (isoprenoid biosynthesis) in Carboxydocella thermautotrophica DSM 16521.
